MapMan bin: Enzyme classification > EC_1 oxidoreductases > EC_1.2 oxidoreductase acting on aldehyde or oxo group of donor
Species: Carica papaya
Database: MapMan bin assignment (PLAZA 5.0)
Identifier: 50.1.2
Parent bin: Enzyme classification > EC_1 oxidoreductases

Genes assigned to this bin (4):
Cpa.g.sc32.93, Cpa.g.sc6.201, Cpa.g.sc64.104, Cpa.g.sc84.64
